Organism: Rattus norvegicus (translated from human by orthology)

Regulation collected from pathway and interaction resources:
Prkaca activates [this gene product] [Adhesome, BioGRID, CA1, Cui2007, HINT, HPRD, HPRD-phos, PhosphoPoint, PhosphoSite, SIGNOR, Wang, iPTMnet, phosphoELM; PMID 15082510, 20664520, 8663227, 9639573, 20196770, 18212344, 20068231, 15131123, 15182229, 18845247]
Arrb1 activates [this gene product] [CA1, Cui2007, Lit-BM-17, SPIKE, Wang; PMID 12399592, 12552097, 14500724, 19372219, 16189514]
Mapk3 (Mitogen-activated protein kinase 3) inhibits [this gene product] [PhosphoSite, SIGNOR, iPTMnet; PMID 10022832, 10828059, 11030732, 16973330, 27595237]
Mapk1 inhibits (majority of sources) or activates [this gene product] [Adhesome, PhosphoSite, SIGNOR, iPTMnet; PMID 10022832, 10828059, 9915826, 16973330]
Lyn (Tyrosine-protein kinase Lyn) acts on [this gene product] [Lit-BM-17, PhosphoPoint; PMID 10571082]
Mapkapk2 acts on [this gene product] [PhosphoSite; PMID 31209056]
Signalling regulators without a cited paper, each acts on [this gene product]: Abl1, Fyn, Src [PhosphoPoint]
A6HC66 regulates transcription of [this gene product] [ARACNe-GTEx, HTRIdb, PAZAR, ReMap, DoRothEA confidence B; PMID 19828020]
Creb1 (Cyclic AMP-responsive element-binding protein 1) induces transcription of [this gene product] [GEREDB, ReMap, RegNetwork, TRED, DoRothEA confidence B; PMID 15937214]
Foxp3 regulates transcription of [this gene product] [HTRIdb; PMID 20554955]
Phosphorylation at Ser13 by Prkaca [KEA, PhosphoSite; PMID 8663227]
Phosphorylation at Ser54 by Prkaca [HPRD, KEA, PhosphoSite; PMID 18212344, 20068231, 8663227]
Phosphorylation at Ser67 by A0A8I6AVK6 [PhosphoSite]; Mapkapk2 [PhosphoSite]
Phosphorylation at Ser81 by Prkaa1 [PhosphoSite]
Phosphorylation at Ser126 by Prkaca [PhosphoSite]
Phosphorylation at Ser133 by Mapkapk2 [PhosphoSite]
Phosphorylation at Ser190 by Prkaca [HPRD, PhosphoSite, phosphoELM; PMID 18212344, 20068231, 8663227]
Phosphorylation at Ser192 by A0A8I6AVK6 [PhosphoSite]; Mapkapk2 [PhosphoSite]
Phosphorylation at Ser197 by A0A8I6AVK6 [PhosphoSite]
Phosphorylation at Ser585 by Mapk1 [PhosphoSite, SIGNOR; PMID 10022832, 10828059, 16973330]; Mapk3 [PhosphoSite, SIGNOR; PMID 10828059]; Mapk1 [PhosphoSite]
Binding partners, no direction known: A0A0G2JZE6 [Adhesome, HINT, HPRD, Lit-BM-17, SPIKE; PMID 10329691, 11516626, 12193273, 19372219, 16189514]; Arrb2 [HINT, Lit-BM-17, SPIKE; PMID 14500724, 17620599, 19955404, 20664520, 16189514]; [this gene product] [HINT, HPRD; PMID 12387865, 12842049, 14609333, 14668322, 15260978, 15576036, 15685167, 16539372, 17582435, 17727341, 20037581, 22030030, 22371117, 24984230, 27933955, 28159622, 29502405, 29652483, 29672041, 29975048, 30108788, 31013090, 31099559, 31327675, 31378593, 32115956, 33054196, 33218684, 33234690, 34171658, 34520193, 34603793, 35188767, 35688178, 35985255, 37094153, 37918035]

Target: Pde4d
Identifier: P14270
Protein name: 3',5'-cyclic-AMP phosphodiesterase 4D